Photosynthesis > photophosphorylation > photosystem II > PS-II complex > reaction center complex > component D2/PsbD
Selaginella moellendorffii, MapMan bin assignment (PLAZA 5.0)

Identifier: 1.1.1.2.1.2
Parent bin: Photosynthesis > photophosphorylation > photosystem II > PS-II complex > reaction center complex

Genes assigned to this bin (1):
- SMO086G0033
